Organism: Rattus norvegicus (translated from human by orthology)

Regulation collected from pathway and interaction resources:
- E2f4 regulates transcription of [this gene product] [HTRIdb; PMID 17531812]

Target: Tubal3
Identifier: F1LUM5